Quorum sensing - Microbacterium protaetiae
KEGG pathway mprt02024
Organism: Microbacterium protaetiae (Prokaryotes > Bacteria > Actinomycetota > Microbacterium)
Projected from a reference pathway through KEGG orthologs, so not all of it need apply to this organism.
Class: Cellular Processes > Cellular community - prokaryotes

Quorum sensing (QS) is a regulatory system that allows bacteria to share information about cell density and adjust gene expression accordingly. All QS bacteria produce and release chemical signal molecules called autoinducers (AIs) that increase in concentration as a function of cell density. The most commonly studied AIs belong to one of the following three categories: acylated homoserine lactones, also referred to as AI-1, used by Gram-negative bacteria; peptide signals, used by Gram-positive bacteria; and AI-2, used by both Gram-negative and Gram-positive bacteria. QS can be divided into at least 4 steps: production of AIs by the bacterial cell; release of AIs, either actively or passively, into the surrounding environment; recognition of AIs by specific receptors; and leading to changes in gene regulation once they exceed a threshold concentration. The processes controlled by QS include virulence, competence, conjugation, antibiotic production, motility, sporulation, and biofilm formation.

## Genes
ET475_17595: 3-deoxy-7-phosphoheptulonate synthase class II [K01626; EC 2.5.1.54]
ET475_00770: chorismate-binding protein [K13063; EC 2.6.1.86]
ET475_01845: amino acid-binding protein [K01999]
ET475_02005: ABC transporter substrate-binding protein [K01999]
ET475_04375: branched-chain amino acid ABC transporter substrate-binding protein [K01999]
ET475_04555: ABC transporter substrate-binding protein [K01999]
ET475_05310: hypothetical protein [K01999]
ET475_13415: branched-chain amino acid ABC transporter substrate-binding protein [K01999]
ET475_01835: branched-chain amino acid ABC transporter permease [K01997]
ET475_02010: branched-chain amino acid ABC transporter permease [K01997]
ET475_04370: branched-chain amino acid ABC transporter permease [K01997]
ET475_04540: branched-chain amino acid ABC transporter permease [K01997]
ET475_05315: ABC transporter permease [K01997]
ET475_13420: branched-chain amino acid ABC transporter permease [K01997]
ET475_01840: branched-chain amino acid ABC transporter permease [K01998]
ET475_02015: branched-chain amino acid ABC transporter ATP-binding protein/permease [K01995]
ET475_04365: branched-chain amino acid ABC transporter ATP-binding protein/permease [K01995]
ET475_04535: branched-chain amino acid ABC transporter permease [K01998]
ET475_13425: branched-chain amino acid ABC transporter permease [K01998]
ET475_01825: ABC transporter ATP-binding protein [K01995]
ET475_04550: ABC transporter ATP-binding protein [K01995]
ET475_05320: ABC transporter ATP-binding protein [K01995]
ET475_13430: ABC transporter ATP-binding protein [K01995]
ET475_01830: ABC transporter ATP-binding protein [K01996]
ET475_02020: ATP-binding cassette domain-containing protein [K01996]
ET475_04360: ABC transporter ATP-binding protein [K01996]
ET475_04545: ABC transporter ATP-binding protein [K01996]
ET475_05325: ABC transporter ATP-binding protein [K01996]
ET475_13435: ABC transporter ATP-binding protein [K01996]
ET475_07935: tandem-95 repeat protein [K20276]
ET475_16925: long-chain fatty acid--CoA ligase [K01897; EC 6.2.1.3]
ET475_17605: long-chain fatty acid--CoA ligase [K01897; EC 6.2.1.3]
ribD (ET475_01725): bifunctional diaminohydroxyphosphoribosylaminopyrimidine deaminase/5-amino-6-(5-phosphoribosylamino)uracil reductase RibD [K11752; EC 3.5.4.26, 1.1.1.193]
ET475_14040: ABC transporter substrate-binding protein [K15580]
ET475_14045: ABC transporter permease [K15581]
ET475_14050: ABC transporter permease [K15582]
ET475_14055: ABC transporter ATP-binding protein [K10823]
ET475_01960: hypothetical protein [K02035]
ET475_06530: peptide ABC transporter substrate-binding protein [K02035]
ET475_06760: ABC transporter substrate-binding protein [K02035]
ET475_07880: ABC transporter substrate-binding protein [K02035]
ET475_10070: ABC transporter substrate-binding protein [K02035]
ET475_12380: ABC transporter substrate-binding protein [K02035]
ET475_16340: ABC transporter substrate-binding protein [K02035]
ET475_01965: ABC transporter permease [K02033]
ET475_06525: ABC transporter permease [K02033]
ET475_06765: ABC transporter permease [K02033]
ET475_07900: ABC transporter permease [K02033]
ET475_10075: ABC transporter permease [K02033]
ET475_12375: ABC transporter permease [K02033]
ET475_16325: ABC transporter permease [K02033]
ET475_06520: ABC transporter permease [K02034]
ET475_06770: ABC transporter permease [K02034]
ET475_07895: ABC transporter permease [K02034]
ET475_10080: dipeptide/oligopeptide/nickel ABC transporter permease/ATP-binding protein [K02031]
ET475_12370: ABC transporter permease [K02034]
ET475_16320: ABC transporter permease [K02034]
ET475_06515: ABC transporter ATP-binding protein [K02031]
ET475_06775: ABC transporter ATP-binding protein [K02031]
ET475_07885: ABC transporter ATP-binding protein [K02031]
ET475_07890: ABC transporter ATP-binding protein [K02031]
ET475_12365: ABC transporter ATP-binding protein [K02031]
ET475_16335: ABC transporter ATP-binding protein [K02031]
ET475_06780: ABC transporter ATP-binding protein [K02032]
yidC (ET475_06650): membrane protein insertase YidC [K03217]
secE (ET475_11305): preprotein translocase subunit SecE [K03073]
secG (ET475_17260): preprotein translocase subunit SecG [K03075]
secY (ET475_02815): preprotein translocase subunit SecY [K03076]
ET475_15645: preprotein translocase subunit YajC [K03210]
secA (ET475_12185): preprotein translocase subunit SecA [K03070; EC 7.4.2.8]
ET475_14830: accessory Sec system translocase SecA2 [K03070; EC 7.4.2.8]
ftsY (ET475_14855): signal recognition particle-docking protein FtsY [K03110]
ET475_14880: signal recognition particle protein [K03106; EC 3.6.5.4]
ET475_02240: DUF11 domain-containing protein
ET475_09700: hypothetical protein
